DUMP biosynthesis in Brucella anthropi ATCC 49188

Class: Pyrimidine metabolism. Proteins placed by automatic annotation (unreviewed entries).

Sub-pathway: dUMP from dCTP (dUTP route)
Step 2 of 2: dUTP diphosphatase (EC 3.6.1.23). Genes: dut (Oant_1262, A6WYC5)
  dUTP + H2O = dUMP + diphosphate + H(+) [RHEA:10248]
